(R)-pantothenate biosynthesis in Oppiella nova

Class: Cofactor biosynthesis. Proteins placed by automatic annotation (unreviewed entries).

Sub-pathway: (R)-pantoate from 3-methyl-2-oxobutanoate
Step 1 of 2: 3-methyl-2-oxobutanoate hydroxymethyltransferase (EC 2.1.2.11). Genes: ONB1V03_LOCUS284 (A0A7R9L7M0), ONB1V03_LOCUS6805 (A0A7R9LV83)
  (6R)-5,10-methylene-5,6,7,8-tetrahydrofolate + 3-methyl-2-oxobutanoate + H2O = 2-dehydropantoate + (6S)-5,6,7,8-tetrahydrofolate [RHEA:11824]

Sub-pathway: (R)-pantothenate from (R)-pantoate and beta-alanine
Step 1 of 1: pantoate--beta-alanine ligase (AMP-forming) (EC 6.3.2.1). Genes: ONB1V03_LOCUS284 (A0A7R9L7S6), ONB1V03_LOCUS14906 (A0A7R9MDT0), ONB1V03_LOCUS16105 (A0A7R9QV32), ONB1V03_LOCUS15067 (A0A7R9QVM2)
  (R)-pantoate + beta-alanine + ATP = (R)-pantothenate + AMP + diphosphate + H(+) [RHEA:10912]
